EMBL GEMs Tessaracoccus lapidicaptus IPBSL 7: Fatty Acid Degradation
Organism: Tessaracoccus lapidicaptus IPBSL 7
3 reactions and 2 genes.
The model file names no subsystems; reactions are grouped by the subsystem or pathway that their identifiers have in BiGG, VMH, KEGG or MetaCyc, so a group may be only a fragment of its pathway.

1. Acyl-CoA dehydrogenase (butanoyl-CoA), EC 1.3.99.2
   Crotonoyl-CoA + H+ + NADH => Butanoyl-CoA + NAD+  (cytosol)
   Genes: WP_078919845.1

2. Acyl-CoA dehydrogenase (hexanoyl-CoA), EC 1.3.1.44
   H+ + Trans-Hex-2-enoyl-CoA + NADH => Hexanoyl-CoA (n-C6:0CoA) + NAD+  (cytosol)
   Genes: WP_078919845.1

3. Fatty acid  CoA ligase  tetradecanoate
   ATP + CoA + Tetradecanoate (n-C14:0) => AMP + Diphosphate + Tetradecanoyl-CoA (n-C14:0CoA)  (cytosol)
   Genes: WP_068752265.1